Coenzyme metabolism > iron-sulfur cluster assembly machinery > mitochondrial ISC system > assembly phase > adrenodoxin
Calamus simplicifolius, MapMan bin assignment (PLAZA 5.0)

Identifier: 7.11.2.1.5
Parent bin: Coenzyme metabolism > iron-sulfur cluster assembly machinery > mitochondrial ISC system > assembly phase

Genes assigned to this bin (1):
- CALSI_Maker00009179
